Organism: Glycine max
Source: MapMan bin assignment (PLAZA 5.0)

Small (20):
LOC100816833 LOC100812451 LOC100791566 LOC100805035 LOC100799091 ROP10 LOC100527158 LOC100801284 LOC100803222 LOC100806681 LOC100794287 LOC100785464 LOC100499696 LOC100782967 LOC100808748 LOC100790459 LOC100798550 LOC100527464 LOC100805460 LOC100787827

Protein (18):
- LOC100807134 (rho GTPase-activating protein 2)
- LOC100796201 (rho GTPase-activating protein REN1)
- LOC100783118 (rho GTPase-activating protein 5)
- LOC100812700 (rho GTPase-activating protein 2)
- LOC100789327 (rho GTPase-activating protein 3)
- Glyma.10G074400
- LOC100820132 (rho GTPase-activating protein 7)
- LOC100801481 (rho GTPase-activating protein 2)
- LOC100817923 (rho GTPase-activating protein 7)
- LOC100817373 (rho GTPase-activating protein REN1)
- LOC100784019 (rho GTPase-activating protein 5)
- LOC100800436 (rho GTPase-activating protein 3)
- LOC100775644 (rho GTPase-activating protein 5)
- LOC121172725 (rho GTPase-activating protein 5)
- LOC100776004 (rho GTPase-activating protein 5)
- Glyma.19G205467
- LOC100798012 (rho GTPase-activating protein 5)
- Glyma.15G176802

RopGEF guanine nucleotide exchange factor activities (28):
LOC100782311 LOC100806086 LOC100778231 LOC100777496 LOC100777675 LOC100800673 LOC100812078 LOC100785956 LOC100789706 LOC112998793 LOC100781787 LOC100788452 LOC100779636 LOC100792294 Glyma.01G105900 LOC100818685 LOC100814278 LOC100796692 LOC100812785 LOC100811579 LOC100819455 LOC100778067 LOC100820315 LOC100787455 LOC100780972
LOC100803721 Glyma.07G073200 LOC100792926

Guanine nucleotide dissociation inhibitor (13):
- LOC100784684 (rho GDP-dissociation inhibitor 1)
- LOC100812303 (rho GDP-dissociation inhibitor 1)
- LOC100803429 (rho GDP-dissociation inhibitor 1)
- LOC100780525 (rho GDP-dissociation inhibitor 1)
- LOC100810029 (rho GDP-dissociation inhibitor 1)
- LOC100813326 (rho GDP-dissociation inhibitor 1)
- LOC100793380 (rho GDP-dissociation inhibitor 1)
- LOC100797593 (rho GDP-dissociation inhibitor 1-like)
- LOC100802701 (rho GDP-dissociation inhibitor 1)
- LOC100792535 (rho GDP-dissociation inhibitor 1)
- LOC100803512 (rho GDP-dissociation inhibitor 1)
- LOC100801041 (rho GDP-dissociation inhibitor 1-like)
- LOC100806852 (rho GDP-dissociation inhibitor 1)

Effector activities (44):
Glyma.01G174600 Glyma.10G038900 Glyma.11G151915 LOC100306617 LOC100527236 LOC100776318 LOC100780107 LOC100781372 LOC100782214 LOC100783667 LOC100785763 LOC100787187 LOC100788423 LOC100790253 LOC100790434 LOC100791744 LOC100792748 LOC100798050 LOC100798652 LOC100798862 LOC100799542 LOC100800198 LOC100800721 LOC100800778 LOC100801654
LOC100808922 LOC100809009 LOC100810346 LOC100810457 LOC100812141 LOC100812649 LOC100813032 LOC100813272 LOC100815870 LOC100816663 LOC100816870 LOC100817035 LOC100817578 LOC100820581 LOC102660305 LOC102664990 LOC102666073 LOC102666076 LOC102666244

Interactive protein kinase (3):
LOC100305419, LOC100499641, LOC100817870

Interactive protein kinase (19):
- Glyma.03G241600
- LOC100305398 (protein kinase family protein)
- LOC100775930 (receptor-like cytosolic serine/threonine-protein kinase RBK1)
- LOC100776081 (receptor-like cytosolic serine/threonine-protein kinase RBK2)
- LOC100780587 (receptor-like cytosolic serine/threonine-protein kinase RBK2)
- LOC100781529 (receptor-like cytosolic serine/threonine-protein kinase RBK2)
- LOC100782832 (probable receptor-like serine/threonine-protein kinase At5g57670)
- LOC100787158 (probable receptor-like serine/threonine-protein kinase At5g57670)
- LOC100787372 (receptor-like cytosolic serine/threonine-protein kinase RBK2)
- LOC100794225 (receptor-like cytosolic serine/threonine-protein kinase RBK1)
- LOC100801765 (probable receptor-like serine/threonine-protein kinase At5g57670)
- LOC100802873 (receptor-like cytosolic serine/threonine-protein kinase RBK2)
- LOC100804983 (probable receptor-like serine/threonine-protein kinase At5g57670)
- LOC100812793 (receptor-like cytosolic serine/threonine-protein kinase RBK1)
- LOC100814635 (receptor-like cytosolic serine/threonine-protein kinase RBK2)
- LOC100818314 (receptor-like cytosolic serine/threonine-protein kinase RBK1)
- LOC100818913 (receptor-like cytosolic serine/threonine-protein kinase RBK2)
- LOC100819499 (probable receptor-like serine/threonine-protein kinase At5g57670)
- LOC102670300 (receptor-like cytosolic serine/threonine-protein kinase RBK2)

MapMan bin: Multi-process regulation > Rop-GTPase regulatory system
Identifier: 27.4
Parent bin: Multi-process regulation
Child terms with annotated genes: Multi-process regulation > Rop-GTPase regulatory system > small GTPase (ROP) (20); Multi-process regulation > Rop-GTPase regulatory system > ROP-activating protein (RopGAP) (18); Multi-process regulation > Rop-GTPase regulatory system > RopGEF guanine nucleotide exchange factor activities (28); Multi-process regulation > Rop-GTPase regulatory system > guanine nucleotide dissociation inhibitor (RopGDI) (13); Multi-process regulation > Rop-GTPase regulatory system > ROP GTPase effector activities (44); Multi-process regulation > Rop-GTPase regulatory system > GTPase interactive protein kinase (NCRK) (3); Multi-process regulation > Rop-GTPase regulatory system > GTPase interactive protein kinase (RBK/RRK) (19)
